EMBL GEMs Stenotrophomonas panacihumi JCM 16536: Glycine and Serine Metabolism
Organism: Stenotrophomonas panacihumi JCM 16536
8 reactions and 10 genes.
The model file names no subsystems; reactions are grouped by the subsystem or pathway that their identifiers have in BiGG, VMH, KEGG or MetaCyc, so a group may be only a fragment of its pathway.

1. D-serine dehydrogenase (DSERDHr)
   NADP+ + D-Serine <=> 2-Aminomalonate semialdehyde + H+ + NADPH  (cytosol)
   Genes: WP_057648824.1

2. L-serine dehydrogenase (LSERDHr), EC 1.1.1.276
   NADP+ + L-Serine <=> 2-Aminomalonate semialdehyde + H+ + NADPH  (cytosol)
   Genes: WP_057648708.1 or WP_057648824.1

3. Glycine hydroxymethyltransferase, reversible (GHMT2r), EC 2.1.2.1
   L-Serine + 5,6,7,8-Tetrahydrofolate <=> Glycine + H2O + 5,10-Methylenetetrahydrofolate  (cytosol)
   Genes: WP_057648241.1

4. Glycine C-acetyltransferase (GLYAT), EC 2.3.1.37
   Acetyl-CoA + Glycine <=> L-2-Amino-3-oxobutanoate + CoA  (cytosol)
   Genes: WP_057646905.1

5. Phosphoglycerate dehydrogenase (PGCD), EC 1.1.1.95
   3-Phospho-D-glycerate + NAD+ => 3-Phosphohydroxypyruvate + H+ + NADH  (cytosol)
   Genes: WP_057647598.1 or WP_057649243.1

6. Phosphoserine transaminase (PSERT), EC 2.6.1.52
   3-Phosphohydroxypyruvate + L-Glutamate => 2-Oxoglutarate + O-Phospho-L-serine  (cytosol)
   Genes: WP_057647207.1

7. L-serine deaminase (SERD_L), EC 4.3.1.19
   L-Serine => Ammonium + Pyruvate  (cytosol)
   Genes: WP_057642763.1 or WP_057644625.1

8. L-threonine dehydrogenase (THRD), EC 1.1.1.103
   NAD+ + L-Threonine => L-2-Amino-3-oxobutanoate + H+ + NADH  (cytosol)
   Genes: WP_057646917.1

Genes: WP_057648824.1, WP_057648241.1, WP_057646905.1, WP_057648708.1, WP_057647598.1, WP_057649243.1, WP_057647207.1, WP_057642763.1, WP_057644625.1, WP_057646917.1